Organism: Acidothermus cellulolyticus 11B. Proteins placed by automatic annotation (unreviewed entries).

Sub-pathway: 4-amino-2-methyl-5-diphosphomethylpyrimidine from 5-amino-1-(5-phospho-D-ribosyl)imidazole
Step 2 of 3: hydroxymethylpyrimidine kinase (EC 2.7.1.49); phosphooxymethylpyrimidine kinase (EC 2.7.4.7). Genes: Acel_1583 (A0LV95)
  4-amino-5-hydroxymethyl-2-methylpyrimidine + ATP = 4-amino-2-methyl-5-(phosphooxymethyl)pyrimidine + ADP + H(+) [RHEA:23096]
  4-amino-2-methyl-5-(phosphooxymethyl)pyrimidine + ATP = 4-amino-2-methyl-5-(diphosphooxymethyl)pyrimidine + ADP [RHEA:19893]

Sub-pathway: thiamine diphosphate from thiamine phosphate
Step 1 of 1: thiamine-phosphate kinase (EC 2.7.4.16). Genes: thiL (Acel_1584, A0LV96)
  thiamine phosphate + ATP = thiamine diphosphate + ADP [RHEA:15913]

Not placed at a step:
Member: glycine oxidase (EC 1.4.3.19). Genes: Acel_0989 (A0LTK2)
  glycine + O2 + H2O = glyoxylate + H2O2 + NH4(+) [RHEA:11532]
Member: phosphomethylpyrimidine synthase (EC 4.1.99.17). Genes: thiC (Acel_0052, A0LQW8)
  5-amino-1-(5-phospho-beta-D-ribosyl)imidazole + S-adenosyl-L-methionine = 4-amino-2-methyl-5-(phosphooxymethyl)pyrimidine + CO + 5'-deoxyadenosine + formate + L-methionine + 3 H(+) [RHEA:24840]
Member: thiazole synthase (EC 2.8.1.10). Genes: thiG (Acel_0987, A0LTK0)
  [ThiS sulfur-carrier protein]-C-terminal-Gly-aminoethanethioate + 2-iminoacetate + 1-deoxy-D-xylulose 5-phosphate = [ThiS sulfur-carrier protein]-C-terminal Gly-Gly + 2-[(2R,5Z)-2-carboxy-4-methylthiazol-5(2H)-ylidene]ethyl phosphate + 2 H2O + H(+) [RHEA:26297]

Pathway: thiamine diphosphate biosynthesis (cofactor biosynthesis) in Acidothermus cellulolyticus 11B.
